Organism: Brachypodium distachyon
Source: MapMan bin assignment (PLAZA 5.0)

Genes assigned to this bin (1):
- LOC100821831 (AUGMIN subunit 4)

MapMan bin: Cytoskeleton organisation > microtubular network > microtubule Tubulin heterodimer formation > Augmin gamma-Tubulin Ring Complex recruiting complex > component AUG4
Identifier: 20.1.2.2.4
Parent bin: Cytoskeleton organisation > microtubular network > microtubule Tubulin heterodimer formation > Augmin gamma-Tubulin Ring Complex recruiting complex
